Organism: Deinococcus irradiatisoli. Proteins placed by automatic annotation (unreviewed entries).

Sub-pathway: D-ribose 5-phosphate from beta-D-ribopyranose
Step 2 of 2: ribokinase (EC 2.7.1.15). Genes: rbsK (DKM44_03005, A0A2Z3JG33)
  D-ribose + ATP = D-ribose 5-phosphate + ADP + H(+) [RHEA:13697]

Pathway: D-ribose degradation (carbohydrate metabolism) in Deinococcus irradiatisoli.
